Organism: Acer truncatum
Source: MapMan bin assignment (PLAZA 5.0)

Genes assigned to this bin (3):
- Atru.chr11.1916
- Atru.chr3.2309
- Atru.chr8.1199

MapMan bin: Cell cycle organisation > cytokinesis > preprophase microtubule organization > TON1-TRM-PP2A (TTP) preprophase band formation complex > catalytic component PP2A-phosphatase
Identifier: 13.4.1.2.3
Parent bin: Cell cycle organisation > cytokinesis > preprophase microtubule organization > TON1-TRM-PP2A (TTP) preprophase band formation complex
